MapMan bin: Cell wall organisation > cellulose > cellulose modification > class-B endo-1,4-beta-glucanase
Species: Saccharum spontaneum
Database: MapMan bin assignment (PLAZA 5.0)
Identifier: 21.1.3.1
Parent bin: Cell wall organisation > cellulose > cellulose modification

Genes assigned to this bin (5):
Sspon.04G0004150-3C, Sspon.05G0010770-2B, Sspon.05G0010770-3C, Sspon.08G0010510-1A, Sspon.08G0010510-1P
